Organism: Oryza punctata
Source: OpunctataCyc enzyme list, placed on PMN pathways by enzyme name (computationally predicted pathway/genome database)

Reactions in order:
1. 4 H2O + GTP => 3 H+ + 2 phosphate + 2,5-diamino-6-(5-phospho-D-ribosylamino)pyrimidin-4(3H)-one + formate (EC 3.5.4.25)
   enzyme: GTP cyclohydrolase II, encoded by OPUNC08G16280, OPUNC02G19260, OPUNC05G16900
2. H+ + H2O + 2,5-diamino-6-(5-phospho-D-ribosylamino)pyrimidin-4(3H)-one => 5-amino-6-(5-phospho-D-ribosylamino)uracil + ammonium (EC 3.5.4.26)
   enzyme: diaminohydroxyphosphoribosylaminopyrimidine deaminase, encoded by OPUNC02G16150, OPUNC03G01260, OPUNC04G02720, OPUNC07G23620
3. 5-amino-6-(5-phospho-D-ribosylamino)uracil + NADPH + H+ => 5-amino-6-(5-phospho-D-ribitylamino)uracil + NADP+ (EC 1.1.1.193)
   enzyme: 5-amino-6-(5-phosphoribosylamino)uracil reductase, encoded by OPUNC02G14680, OPUNC11G10090
4. 5-amino-6-(5-phospho-D-ribitylamino)uracil + H2O => 5-amino-6-(D-ribitylamino)uracil + phosphate (EC 3.1.3.104)
   enzyme: 5-amino-6-(5-phospho-D-ribitylamino)uracil phosphatase, encoded by OPUNC08G07090, OPUNC09G18500, OPUNC11G09530, OPUNC04G19020, OPUNC05G04370
5. D-ribulose 5-phosphate => H+ + formate + 1-deoxy-L-glycero-tetrulose 4-phosphate (EC 4.1.99.12)
   enzyme: 3,4-dihydroxy-2-butanone-4-phosphate synthase, encoded by OPUNC02G19260
6. 5-amino-6-(D-ribitylamino)uracil + 1-deoxy-L-glycero-tetrulose 4-phosphate => H+ + 6,7-dimethyl-8-(1-D-ribityl)lumazine + phosphate + 2 H2O (EC 2.5.1.78)
   enzyme: 6,7-dimethyl-8-ribityllumazine synthase, encoded by OPUNC04G15230
   follows step 4
7. H+ + 2 6,7-dimethyl-8-(1-D-ribityl)lumazine => 5-amino-6-(D-ribitylamino)uracil + riboflavin (EC 2.5.1.9)
   enzyme: riboflavin synthase, encoded by OPUNC12G13380
8. ATP + riboflavin => FMN + ADP + H+ (EC 2.7.1.26)
   enzyme: riboflavin kinase, encoded by OPUNC01G30520, OPUNC10G10770
9. FMN + ATP + H+ <=> FAD + diphosphate (EC 2.7.7.2)
   enzyme: FMN adenylyltransferase, encoded by OPUNC03G34780, OPUNC01G09870

Genes (20): OPUNC08G16280, OPUNC02G19260, OPUNC05G16900, OPUNC02G16150, OPUNC03G01260, OPUNC04G02720, OPUNC07G23620, OPUNC02G14680, OPUNC11G10090, OPUNC08G07090, OPUNC09G18500, OPUNC11G09530, OPUNC04G19020, OPUNC05G04370, OPUNC04G15230, OPUNC12G13380, OPUNC01G30520, OPUNC10G10770, OPUNC03G34780, OPUNC01G09870

Pathway name: flavin biosynthesis I (bacteria and plants)

Identifier: RIBOSYN2-PWY
Synonyms: riboflavin, FMN and FAD biosynthesis; vitamin B2 biosynthesis
Pathway class: Flavin Biosynthesis
Evidence in the reference record: experimental

Summary (from the reference record of this pathway):
General background: Riboflavin (vitamin B2) is produced exclusively in microorganisms and plants and has to be taken up by humans through their diet. In addition, a large amount of riboflavin is manufactured biotechnically to satisfy the need for this vitamin in human and animal nutrition and as a food colorant [PMID 16010344]. Riboflavin is the precursor for the flavocoenzymes FMN and FAD which constitute essential cofactors in crucial life processes in all organisms such as electron transport, photosynthesis, fatty acid oxidation and vitamin metabolism [PMID 16183635]. About the pathway: The biosynthesis of riboflavin is fed by two branches and is built from one molecule of GTP and two molecules of ribulose 5-phosphate. The first committed step in the pathway is catalyzed by GTP cyclohydrolase II which is a bifunctional enzyme also expressing 3,4-dihydroxy-2-butanone 4-phosphate synthase activity. Therefore the enzyme catalyzes the first steps in both branches, i.e. the formation of the pyrimidine and of the carbohydrate from GTP and ribulose-5-phosphate, respectively [PMID 7642114] [PMID 10783978]. The deamination of the reaction product 2,5-diamino-6-ribosylamino-4(3H)-pyrimidinone 5'-phosphate to form 5-amino-6-ribosylamino-2,4(1H,3H)-pyrimidinedione 5'-phosphate is carried out by diaminohydroxyphosphoribosylaminopyrimidine deaminase which activity has been demonstrated in Arabidopsis thaliana [PMID 15208317]. The further metabolization to 5-amino-6-ribitylamino-2,4(1H,3H)-pyrimidinedione occurs by the consecutive action of a reductase and a phosphatase which both have not yet been identified in Arabidopsis. The condensation of that pyrimidine derivative with 3,4-dihydroxy-2-butanone-4-phosphate (from the ribulose 5-phosphate branch) to afford 6,7-dimethyl-8-ribityllumazine is carried out by 6,7-dimethyl-8-ribityllumazine (DMRL) synthase [PMID 10419541], an enzyme with a complex structure of 60 identical 16.5-kDa subunits [PMID 10595538]. The following dismutation of 6,7-dimethyl-8-ribityllumazine to form riboflavin is catalyzed by riboflavin synthase. The dismutation side-product 5-amino-6-ribitylamino-2,4(1H,3H)-pyrimidinedione is than recycled and fed back to the riboflavin biosynthetic route [PMID 15927885]. Beyond the scope of riboflavin biosynthesis the formation of the flavocoenzymes FMN and FAD is catalyzed by two phosphotransferases, i.e. riboflavin kinase and FMN adenylyltransferase, respectively. The former enzyme has been identified and characterized in Arabidopsis actually demonstrating the bifunctional nature of the enzyme as riboflavin synthase/FMN hydrolase [PMID 16183635].
